Organism: Cajanus Cajan
Source: PigeonpeaCyc enzyme list, placed on PMN pathways by enzyme name (computationally predicted pathway/genome database)

Steps:
1. H+ + prenyl diphosphate + ATP => N6-(Δ2-isopentenyl)-adenosine 5'-triphosphate + diphosphate (EC 2.5.1.112)
   enzyme: dimethylallyl-diphosphate:ATP dimethylallyltransferase, encoded by CAJAN_31884.1, CAJAN_44520.1, CAJAN_05300.1, CAJAN_34245.1, CAJAN_14480.1, CAJAN_14481.1, CAJAN_04370.1
2. N6-(Δ2-isopentenyl)-adenosine 5'-triphosphate + dioxygen + a reduced [NADPH-hemoprotein reductase] => trans-zeatin riboside triphosphate + an oxidized [NADPH-hemoprotein reductase] + H2O (EC 1.14.14)
   enzyme: isopentenyladenosine-5'-triphosphate-hydroxylase, encoded by CAJAN_46711.1, CAJAN_13223.1, CAJAN_14478.1, CAJAN_07280.1, CAJAN_07282.1
3. trans-zeatin riboside triphosphate + H2O => 2 H+ + trans-zeatin riboside diphosphate + phosphate
   no enzyme is linked to this step in the database
4. prenyl diphosphate + ADP => N6-(Δ2-isopentenyl)-adenosine 5'-diphosphate + diphosphate (EC 2.5.1.112)
   enzyme: dimethylallyl-diphosphate:ADP dimethylallyltransferase, encoded by CAJAN_31884.1, CAJAN_44520.1, CAJAN_05300.1, CAJAN_34245.1, CAJAN_14480.1, CAJAN_14481.1, CAJAN_04370.1
5. N6-(Δ2-isopentenyl)-adenosine 5'-diphosphate + dioxygen + a reduced [NADPH-hemoprotein reductase] => trans-zeatin riboside diphosphate + an oxidized [NADPH-hemoprotein reductase] + H2O (EC 1.14.14)
   enzyme: isopentenyladenosine-5'-diphosphate-hydroxylase, encoded by CAJAN_46711.1, CAJAN_13223.1, CAJAN_14478.1, CAJAN_07280.1, CAJAN_07282.1
6. trans-zeatin riboside diphosphate + H2O => H+ + trans-zeatin riboside monophosphate + phosphate
   no enzyme is linked to this step in the database
   follows step 3
7. prenyl diphosphate + AMP => N6-(Δ2-isopentenyl)-adenosine 5'-monophosphate + diphosphate (EC 2.5.1.27)
   enzyme: dimethylallyl-diphosphate:AMP dimethylallyltransferase, encoded by CAJAN_31884.1, CAJAN_44520.1, CAJAN_05300.1, CAJAN_34245.1, CAJAN_14480.1, CAJAN_14481.1, CAJAN_04370.1
8. N6-(Δ2-isopentenyl)-adenosine 5'-monophosphate + dioxygen + a reduced [NADPH-hemoprotein reductase] => trans-zeatin riboside monophosphate + an oxidized [NADPH-hemoprotein reductase] + H2O (EC 1.14.14)
   enzyme: N6-(dimethylallyl)adenosine 5'-phosphate-hydroxylase, encoded by CAJAN_46711.1, CAJAN_13223.1, CAJAN_14478.1, CAJAN_07280.1, CAJAN_07282.1
9. trans-zeatin riboside monophosphate + H2O => trans-zeatin + D-ribofuranose 5-phosphate
   enzyme: trans-zeatin riboside monophosphate phosphoribohydrolase, encoded by CAJAN_28646.1, CAJAN_18837.1, CAJAN_09265.1, CAJAN_47001.1, CAJAN_09772.1, CAJAN_09837.1, CAJAN_44316.1, CAJAN_13733.1, CAJAN_06321.1, CAJAN_26936.1, CAJAN_44971.1, CAJAN_20918.1, CAJAN_21538.1
   follows step 6
10. N6-(Δ2-isopentenyl)-adenosine 5'-monophosphate + H2O => D-ribofuranose 5-phosphate + N6-dimethylallyladenine (EC 3.2.2)
   no enzyme is linked to this step in the database
   follows step 7
11. N6-dimethylallyladenine + H2O + an oxidized electron carrier => trans-zeatin + a reduced two electron carrier
   no enzyme is linked to this step in the database

Genes (25): CAJAN_31884.1, CAJAN_44520.1, CAJAN_05300.1, CAJAN_34245.1, CAJAN_14480.1, CAJAN_14481.1, CAJAN_04370.1, CAJAN_46711.1, CAJAN_13223.1, CAJAN_14478.1, CAJAN_07280.1, CAJAN_07282.1, CAJAN_28646.1, CAJAN_18837.1, CAJAN_09265.1, CAJAN_47001.1, CAJAN_09772.1, CAJAN_09837.1, CAJAN_44316.1, CAJAN_13733.1, CAJAN_06321.1, CAJAN_26936.1, CAJAN_44971.1, CAJAN_20918.1, CAJAN_21538.1

This is the pathway trans-zeatin biosynthesis

Identifier: PWY-2681
Synonyms: trans-cytokinin biosynthesis; AMP-dependent cytokinin biosynthesis
Pathway class: Cytokinin Biosynthesis
Evidence in the reference record: computational

Summary (from the reference record of this pathway):
General Background Cytokinins play important physiological roles in plants, from promotion of cell division, to release of lateral buds from apical dominance or delay of senescence. Although their biological activity, signal transduction and metabolism have long been studied, much remains to be uncovered of their genetics and biosynthesis [PMID 11337393]. The natural cytokinins are adenine derivatives and can be classified by the configuration of their N6-side chain as either isoprenoid or aromatic cytokinins. The most prevalent cytokinins by far are those with an unsaturated isoprenoid side chain, and in particular those with a trans-hydroxylated N6-side chain, such as trans-zeatin and its derivatives. In terms of biological activity, it would seem that, at least in the plant Arabidopsis thaliana, two cytokinin species: trans-zeatin (tZ) and N6-dimethylallyladenine (iP), are considered to be active forms. By contrast, cis-zeatin (cZ) exhibits only low or no activity in this plant. It has been suggested that cis-zeatin might contribute to the synthesis of trans-zeatin through interconversion by a zeatin cis-trans-isomerase [PMID 12231873]. The biosynthesis of cis-zeatin is described in cis-zeatin biosynthesis. Multiple routes have been proposed for the biosynthesis of trans-zeatin. One pathway is described here. A second, tRNA pathway has been proposed based on the discovery that some tRNA molecules contain an isopentenyl adenosine (iPA) residue at the site adjacent to the anticodon [PMID 402938]. The modification is catalyzed by an enzyme that has been identified in various organisms including Escherichia coli [PMID 4346747], Saccharomyces cerevisiae [PMID 4311031], Lactobacillus acidophilus [PMID 809333], Homo sapiens [PMID 11111046] and Zea mays [PMID 342386]. About This Pathway The pathway thought to produce the majority of de novo cytokinins utilizes dimethylallyl diphosphate and AMP, ADP or ATP as substrates, and proceeds via the intermediate N6-(Δ2-isopentenyl)-adenosine 5'-monophosphate. The isopentenyl group of dimethylallyl diphosphate is transferred to the N6 of AMP, ADP or ATP, resulting in the production of N6-(Δ2-isopentenyl)-adenosine 5'-monophosphate, N6-(Δ2-isopentenyl)-adenosine 5'-diphosphate and N6-(Δ2-isopentenyl)-adenosine 5'-triphosphate, respectively. These reactions are catalyzed by a single enzyme, adenylate isopentenyltransferase. In Arabidopsis thaliana seven IPT genes have been identified [PMID 11313355, 11479373, 12734720]. It has been shown that an enzyme encoded by the LOG gene removes the phosphoribosyl group from N6-(Δ2-isopentenyl)-adenosine 5'-monophosphate, producing N6-dimethylallyladenine, which can be converted to the active trans-zeatin by a single hydroxylation reaction [PMID 17287810]. In addition, another hydroxylase in known to act on N6-(Δ2-isopentenyl)-adenosine 5'-monophosphate, N6-(Δ2-isopentenyl)-adenosine 5'-diphosphate and N6-(Δ2-isopentenyl)-adenosine 5'-triphosphate, converting them to trans-zeatin ribosides [PMID 15280363]. Following the removal of the phosphate groups from the di- and tri-phosphate forms, the product, trans-zeatin riboside monophosphate, is converted to the active form by the LOG-encoded phosphoribohydrolase [PMID 17287810]. Two possible sources exist for the prenyl group: the mevalonate pathway (MVA) and the methylerythritol phosphate pathway (MEP). In Arabidopsis thaliana, the plastidic MEP pathway is at the origin of the trans-zeatin species, whereas the cis-zeatin derivatives use the cytosolic MVA pathway [PMID 14726522].
